Glycerol degradation via glycerol kinase pathway in Duganella flavida

Class: Polyol metabolism. Proteins placed by automatic annotation (unreviewed entries).

Sub-pathway: sn-glycerol 3-phosphate from glycerol
Step 1 of 1: glycerol kinase (EC 2.7.1.30). Genes: glpK (GTP46_03545, A0A6L8K2K6)
  glycerol + ATP = sn-glycerol 3-phosphate + ADP + H(+) [RHEA:21644]
